EMBL GEMs Amycolatopsis saalfeldensis DSM 44993: Exchange and demand reactions
Organism: Amycolatopsis saalfeldensis DSM 44993
177 reactions.

Boundary reactions, extracellular space, both ways: D-Glucose; H2O; 2-Dehydro-D-gluconate; H+; 2 Hydroxymethyl phenol; 2-Phosphoglycolate; L-Leucine; 3 Hydroxyphenylacetic acid; 3-Oxoadipate; Chloride; 5-Methylthio-D-ribose; L-Arabinose; L Arabinitol; Acetaldehyde; Choline; Phosphate; R Acetoin; Acetyl-cystine-bimane; Adenosine; Inosine; Ammonium; Acetamide; Agmatine; 2-Oxoglutarate; L-Malate; D-Alanyl-D-alanine; L-Asparagine; D-Alanine; L-Glutamine; L-Threonine; L-Arginine; Allantoin; AMP; Cys-Gly; Maltose; Amylose (n=300 repeat units, alpha-1,4-glc); D Arabinose; Fe3+; Arbutin; L-Lysine; Ornithine; Arsenite; Arsenate; Potassium; L-Proline; Cellobiose; Bimane; Butanesulfonate; Butanesulfonate; Benzoate; Calcium; Choline sulfate; N,N'-diacetylchitobiose; Magnesium; Mn2+; Co2+; Zinc; Succinate; CMP; CO2; L-Carnitine; Cytosine; Cu2+; O2; L-Glutamate; Diacetyl; Deoxyadenosine; DAMP; Decanoate (n-C10:0); DCMP; Deoxycytidine; DGMP; Deoxyguanosine; D-Lactate; D-Serine; DTMP; D-Galacturonate; Ethanolamine; Ethanesulfonate; Ethanesulfonate; Fe2+; Enterochelin; Ferulate; L-Fucose; Fumarate; D-Galactose; L-Galactonate; D-Galactonate; Reduced glutathione; D-Gluconate; D Gluconate; D-Glucuronate; Beta-1,3/1,4-glucan (Barley, n=6, Glc beta1->3,4 Glc); Beta-1,3/1,4-glucan (Barley, n=4, Glc beta1->3,4 Glc); Glycerol 3-phosphate; D-Glyceraldehyde; Glycine betaine; Glycolate; Glycogen (n=1500 repeat units) (glc alpha 1,4/6 glc); Glycerol; GMP; Guanosine; Guanine; Hydrogen sulfide; 3-hydroxycinnamic acid; Protoheme; Hexanesulfonate; L-Histidine; 4-Hydroxyphenylacetate; 3-(3-hydroxy-phenyl)propionate; Hydroquinone; Hypoxanthine; Taurine; Isobutyrate; L-Idonate; IMP; Myo-Inositol; Isethionic acid; Isethionate; Alpha L Arabinan; Lactose; L-Lactate; Laminaribiose; Laminarin (n=30 repeat units, beta -1,3 glc); D-Malate; Maltoheptaose; Mannotetraose; Undecaprenyl diphosphate; Methanesulfonate; NMN; Nitrite; UMP; N Ribosylnicotinamide C11H15N2O5; Nitric oxide; Undecaprenyl diphosphate galactose-rhamnose-mannose-abequose-acetyl; Octanoate (n-C8:0); Phenylacetic acid; Phthiocerol dimycocerosate A (Mtb); (R)-Pantothenate; Phosphonate; L-Prolinylglycine; Putrescine; Pyruvate; Sulfate; Urate; Raffinose; Ribitol; Urea; D-Ribose; L-Rhamnose.

Boundary reactions, extracellular space, both ways: Salmochelin-S4; Salicin; D-Sorbitol; Shikimate; Sulfur; Sulfoacetate; Sulfoacetate; Trans 4 Hydroxycinnamate; D-tartrate; L-tartrate; Thiamin; Thymidine; Trehalose; Undecaprenyl phosphate; Uracil; Xanthine; Xanthosine 5'-phosphate; Xanthosine; Xylan (4 backbone units, 1 glcur side chain); Xylotriose; D-Xylose; Xylobiose.

Boundary reactions, cytosol, leaves the system: 4-Hydroxy-benzyl alcohol; 5'-deoxyribose; Heme O; Lipoate (protein bound); Siroheme.